Cysteine and methionine metabolism - Artibeus jamaicensis (Jamaican fruit-eating bat)
KEGG pathway ajm00270
Organism: Artibeus jamaicensis (Jamaican fruit-eating bat) (Eukaryotes > Animals > Mammals > Chiroptera)
Genes are placed on KEGG's reference pathway by orthology. The organism may not use every step.
Class: Metabolism > Amino acid metabolism

Cysteine and methionine are sulfur-containing amino acids. Cysteine is synthesized from serine through different pathways in different organism groups. In bacteria and plants, cysteine is converted from serine (via acetylserine) by transfer of hydrogen sulfide. In animals, methionine-derived homocysteine is used as sulfur source and its condensation product with serine (cystathionine) is converted to cysteine. Cysteine is metabolized to pyruvate in multiple routes. Methionine is an essential amino acid, which animals cannot synthesize. In bacteria and plants, methionine is synthesized from aspartate. S-Adenosylmethionine (SAM), synthesized from methionine and ATP, is a methyl group donor in many important transfer reactions including DNA methylation for regulation of gene expression. SAM may also be used to regenerate methionine in the methionine salvage pathway.

Methionine salvage pathway (module M00034, complete in this genome):
Step 1: L-Methionine => S-Adenosyl-L-methionine. Orthophosphate + Diphosphate + S-Adenosyl-L-methionine <=> ATP + L-Methionine + H2O (R00177, EC 2.5.1.6). Catalysed by S-adenosylmethionine synthetase: MAT2A (119059882), MAT1A (119064184), MAT2B (119065803).
Step 2: S-Adenosyl-L-methionine => S-Adenosylmethioninamine. S-Adenosyl-L-methionine + H+ <=> S-Adenosylmethioninamine + CO2 (R00178, EC 4.1.1.50). Catalysed by S-adenosylmethionine decarboxylase: 119035349, 119036721, AMD1 (119059379), 119061514.
Step 3: S-Adenosylmethioninamine => 5'-Methylthioadenosine. S-Adenosylmethioninamine + Putrescine <=> 5'-Methylthioadenosine + Spermidine (R01920, EC 2.5.1.16). Catalysed by spermidine synthase: SRM (119064136).
Step 4: 5'-Methylthioadenosine => 5-Methylthio-D-ribose. Reaction R01401. No gene is listed for this step.
Step 5: 5-Methylthio-D-ribose => S-Methyl-5-thio-D-ribose 1-phosphate. ATP + 5-Methylthio-D-ribose <=> ADP + S-Methyl-5-thio-D-ribose 1-phosphate (R04143, EC 2.7.1.100). Catalysed by 5-methylthioribose kinase: 119038303.
* Alternative to steps 4-5: 5'-Methylthioadenosine => S-Methyl-5-thio-D-ribose 1-phosphate. 5'-Methylthioadenosine + Orthophosphate <=> Adenine + S-Methyl-5-thio-D-ribose 1-phosphate (R01402, EC 2.4.2.28). Catalysed by 5'-methylthioadenosine phosphorylase: MTAP (119065836); purine-nucleoside/S-methyl-5'-thioadenosine phosphorylase / adenosine deaminase: LACC1 (119048064).
Step 6: S-Methyl-5-thio-D-ribose 1-phosphate <=> S-Methyl-5-thio-D-ribulose 1-phosphate (R04420, EC 5.3.1.23). Catalysed by methylthioribose-1-phosphate isomerase: MRI1 (119049678).
Step 7: S-Methyl-5-thio-D-ribulose 1-phosphate => 2,3-Diketo-5-methylthiopentyl-1-phosphate. S-Methyl-5-thio-D-ribulose 1-phosphate <=> 2,3-Diketo-5-methylthiopentyl-1-phosphate + H2O (R07392, EC 4.2.1.109). Catalysed by methylthioribulose-1-phosphate dehydratase: APIP (119036463).
Step 8: 2,3-Diketo-5-methylthiopentyl-1-phosphate => 2-Hydroxy-3-keto-5-methylthiopentenyl-1-phosphate. Reaction R07393. No gene is listed for this step.
Step 9: 2-Hydroxy-3-keto-5-methylthiopentenyl-1-phosphate => 1,2-Dihydroxy-5-(methylthio)pent-1-en-3-one. Reaction R07394. No gene is listed for this step.
* Alternative to steps 8-9: 2,3-Diketo-5-methylthiopentyl-1-phosphate => 1,2-Dihydroxy-5-(methylthio)pent-1-en-3-one. 2,3-Diketo-5-methylthiopentyl-1-phosphate + H2O <=> 1,2-Dihydroxy-5-(methylthio)pent-1-en-3-one + Orthophosphate (R07395, EC 3.1.3.77). Catalysed by enolase-phosphatase E1: ENOPH1 (119053235).
Step 10: 1,2-Dihydroxy-5-(methylthio)pent-1-en-3-one => 4-Methylthio-2-oxobutanoic acid. 1,2-Dihydroxy-5-(methylthio)pent-1-en-3-one + Oxygen <=> 4-Methylthio-2-oxobutanoic acid + Formate (R07364, EC 1.13.11.54). Catalysed by 1,2-dihydroxy-3-keto-5-methylthiopentene dioxygenase: ADI1 (119053947).
Step 11: 4-Methylthio-2-oxobutanoic acid => L-Methionine. 4-Methylthio-2-oxobutanoic acid + L-Glutamate <=> L-Methionine + 2-Oxoglutarate (R07396, EC 2.6.1.5). Catalysed by tyrosine aminotransferase: TAT (119063105), 119065886.

Methionine degradation (module M00035, complete in this genome):
Step 1: L-Methionine => S-Adenosyl-L-methionine. Reaction R00177 (MAT2A, MAT1A, MAT2B), as in step 1 of module M00034.
Step 2: S-Adenosyl-L-methionine => S-Adenosyl-L-homocysteine. S-Adenosyl-L-methionine + DNA cytosine <=> S-Adenosyl-L-homocysteine + 5-Methylcytosine in DNA (R04858, EC 2.1.1.37). Catalysed by DNA (cytosine-5)-methyltransferase 1: DNMT1 (119037080); DNA (cytosine-5)-methyltransferase 3: DNMT3A (119050436); DNA (cytosine-5)-methyltransferase 3B: DNMT3B (119047743).
Step 3: S-Adenosyl-L-homocysteine => L-Homocysteine. S-Adenosyl-L-homocysteine + H2O <=> Adenosine + L-Homocysteine (R00192, EC 3.13.2.1). Catalysed by adenosylhomocysteinase: AHCYL1 (119054517), AHCY (119063266), AHCYL2 (119064237), 119050117.
Step 4: L-Serine + L-Homocysteine => L-Cystathionine. L-Serine + L-Homocysteine <=> L-Cystathionine + H2O (R01290, EC 4.2.1.22). Catalysed by cystathionine beta-synthase: CBS (119048800).

Further reactions:
* O-Phospho-L-homoserine => L-Cystathionine. O-Phospho-L-homoserine + L-Cysteine <=> L-Cystathionine + Orthophosphate (R13363, EC 2.5.1.160). Catalysed by plant cystathionine gamma-synthase: 119044706.
* L-Cystathionine => L-Homocysteine. L-Cystathionine + H2O <=> L-Homocysteine + Ammonia + Pyruvate (R01286, EC 4.4.1.13). Catalysed by kynurenine---oxoglutarate transaminase / cysteine-S-conjugate beta-lyase / glutamine---phenylpyruvate transaminase: KYAT3 (119042749), KYAT1 (119051024).
* L-Homocysteine => L-Methionine. 5-Methyltetrahydrofolate + L-Homocysteine <=> Tetrahydrofolate + L-Methionine (R00946, EC 2.1.1.13). Catalysed by 5-methyltetrahydrofolate--homocysteine methyltransferase: MTR (119065954).
* L-Homocysteine => L-Methionine. 5-Methyltetrahydropteroyltri-L-glutamate + L-Homocysteine <=> Tetrahydropteroyltri-L-glutamate + L-Methionine (R04405, EC 2.1.1.14). Catalysed by 5-methyltetrahydropteroyltriglutamate--homocysteine methyltransferase: 119056886.
* L-Cystathionine <=> L-Cysteine. L-Cystathionine + H2O <=> L-Cysteine + Ammonia + 2-Oxobutanoate (R01001, EC 4.4.1.1). Catalysed by cystathionine gamma-lyase: CTH (119045308).
* 1-Aminocyclopropane-1-carboxylate => Ethylene. 1-Aminocyclopropane-1-carboxylate + Ascorbate + Oxygen <=> Ethylene + Cyanide ion + Dehydroascorbate + CO2 + 2 H2O (R07214, EC 1.14.17.4). Catalysed by aminocyclopropanecarboxylate oxidase: 119040831.
* L-Serine <=> O-Acetyl-L-serine. L-Serine + Acetyl-CoA <=> O-Acetyl-L-serine + CoA (R00586, EC 2.3.1.30). Catalysed by serine O-acetyltransferase: 119054183.
* 4-Methylthio-2-oxobutanoic acid => L-Methionine. L-Methionine + H2O + Oxygen <=> 4-Methylthio-2-oxobutanoic acid + Ammonia + Hydrogen peroxide (R00648, EC 1.4.3.2). Catalysed by L-amino-acid oxidase: 119052159, IL4I1 (119050609).
* S-Adenosyl-L-methionine => S-Adenosyl-L-homocysteine. S-Adenosyl-L-methionine + Glycine <=> S-Adenosyl-L-homocysteine + Sarcosine (R00367, EC 2.1.1.20). Catalysed by glycine N-methyltransferase: 119041338, GNMT (119056163).
* S-Adenosylmethioninamine => 5'-Methylthioadenosine. S-Adenosylmethioninamine + Spermidine <=> 5'-Methylthioadenosine + Spermine (R02869, EC 2.5.1.22). Catalysed by spermine synthase: SMS (119037308), 119052450.
* 1,2-Dihydroxy-5-(methylthio)pent-1-en-3-one => 3-(Methylthio)propanoate. 1,2-Dihydroxy-5-(methylthio)pent-1-en-3-one + Oxygen <=> 3-(Methylthio)propanoate + Formate + CO (R07363, EC 1.13.11.53). Catalysed by 1,2-dihydroxy-3-keto-5-methylthiopentene dioxygenase: ADI1.
* L-Homocysteine => L-Methionine. Betaine + L-Homocysteine <=> N,N-Dimethylglycine + L-Methionine (R02821, EC 2.1.1.5). Catalysed by betaine-homocysteine S-methyltransferase: BHMT (119035984).
* L-Homocysteine => L-Methionine. S-Methyl-L-methionine + L-Homocysteine <=> 2 L-Methionine (R11063, EC 2.1.1.10). Catalysed by homocysteine S-methyltransferase: BHMT2 (119035983), 119041118.
* 2-Oxobutanoate <=> (S)-2-Aminobutanoate. (S)-2-Aminobutanoate + 2-Oxoglutarate <=> 2-Oxobutanoate + L-Glutamate (R10991, EC 2.6.1.42). Catalysed by branched-chain amino acid aminotransferase: BCAT2 (119043627), 119047942, BCAT1 (119048985).
* (S)-2-Aminobutanoate => gamma-L-Glutamyl-L-2-aminobutyrate. ATP + L-Glutamate + (S)-2-Aminobutanoate <=> ADP + Orthophosphate + gamma-L-Glutamyl-L-2-aminobutyrate (R10993, EC 6.3.2.2). Catalysed by glutamate---cysteine ligase catalytic subunit: GCLC (119059739); glutamate---cysteine ligase regulatory subunit: GCLM (119061479).
* gamma-L-Glutamyl-L-2-aminobutyrate => Ophthalmate. ATP + gamma-L-Glutamyl-L-2-aminobutyrate + Glycine <=> ADP + Orthophosphate + Ophthalmate (R10994, EC 6.3.2.3). Catalysed by glutathione synthase: GSS (119063160).
* 2-Oxobutanoate <=> (S)-2-Aminobutanoate. L-Alanine + 2-Oxobutanoate <=> Pyruvate + (S)-2-Aminobutanoate (R10992, EC 2.6.1.44). Catalysed by alanine-glyoxylate transaminase / (R)-3-amino-2-methylpropionate-pyruvate transaminase: AGXT2 (119037022).
* L-Cysteine <=> Pyruvate. L-Cysteine + H2O <=> Hydrogen sulfide + Pyruvate + Ammonia (R00782, EC 4.4.1.1, 4.4.1.13). Catalysed by kynurenine---oxoglutarate transaminase / cysteine-S-conjugate beta-lyase / glutamine---phenylpyruvate transaminase: KYAT3, KYAT1; cystathionine gamma-lyase: CTH.
* L-Cysteine => 3-Sulfino-L-alanine. L-Cysteine + Oxygen <=> 3-Sulfino-L-alanine (R00893, EC 1.13.11.20). Catalysed by cysteine dioxygenase: CDO1 (119046660).
* 3-Sulfino-L-alanine => 3-Sulfinylpyruvate. 3-Sulfino-L-alanine + 2-Oxoglutarate <=> 3-Sulfinylpyruvate + L-Glutamate (R02619, EC 2.6.1.1). Catalysed by aspartate aminotransferase, chloroplastic: 119057986; aspartate aminotransferase, cytoplasmic: GOT1 (119044550), GOT1L1 (119065022); aspartate aminotransferase, mitochondrial: GOT2 (119046394).
* Mercaptopyruvate => 3-Mercaptolactate. 3-Mercaptolactate + NAD+ <=> Mercaptopyruvate + NADH + H+ (R03104, EC 1.1.1.27). Catalysed by L-lactate dehydrogenase: 119034900, LDHB (119042839), 119053090, LDHA (119053093).
* Mercaptopyruvate => Pyruvate. Mercaptopyruvate + Thioredoxin <=> Hydrogen sulfide + Pyruvate + Thioredoxin disulfide (R03105, EC 2.8.1.2). Catalysed by thiosulfate/3-mercaptopyruvate sulfurtransferase: MPST (119060241), TST (119060242).
* L-Cysteine <=> Mercaptopyruvate. L-Cysteine + 2-Oxoglutarate <=> Mercaptopyruvate + Glutamate (R00896, EC 2.6.1.1). Catalysed by aspartate aminotransferase, chloroplastic: 119057986; aspartate aminotransferase, cytoplasmic: GOT1, GOT1L1; aspartate aminotransferase, mitochondrial: GOT2.
* L-Cysteate <=> 3-Sulfopyruvate. L-Cysteate + 2-Oxoglutarate <=> 3-Sulfopyruvate + L-Glutamate (R02433, EC 2.6.1.1). Catalysed by aspartate aminotransferase, chloroplastic: 119057986; aspartate aminotransferase, cytoplasmic: GOT1, GOT1L1; aspartate aminotransferase, mitochondrial: GOT2.
* L-Cystine => Thiocysteine. L-Cystine + H2O <=> Pyruvate + Ammonia + Thiocysteine (R02408, EC 4.4.1.1, 4.4.1.13). Catalysed by kynurenine---oxoglutarate transaminase / cysteine-S-conjugate beta-lyase / glutamine---phenylpyruvate transaminase: KYAT3, KYAT1; cystathionine gamma-lyase: CTH.
* L-Serine => Dehydroalanine. L-Serine <=> Dehydroalanine + H2O (R00590, EC 4.3.1.17). Catalysed by L-serine/L-threonine ammonia-lyase: 119052698, SDSL (119057463), SDS (119057465).
* O-Phospho-L-serine <=> 3-Phosphonooxypyruvate. O-Phospho-L-serine + 2-Oxoglutarate <=> 3-Phosphonooxypyruvate + L-Glutamate (R04173, EC 2.6.1.52). Catalysed by phosphoserine aminotransferase: PSAT1 (119035900).
* 3-Phosphonooxypyruvate <=> 3-Phospho-D-glycerate. 3-Phospho-D-glycerate + NAD+ <=> 3-Phosphonooxypyruvate + NADH + H+ (R01513, EC 1.1.1.95). Catalysed by D-3-phosphoglycerate dehydrogenase / 2-oxoglutarate reductase: PHGDH (119041746).
* (2R)-3-Sulfolactate <=> 3-Sulfopyruvate. (2R)-3-Sulfolactate + NAD+ <=> 3-Sulfopyruvate + NADH + H+ (R07136, EC 1.1.1.37). Catalysed by malate dehydrogenase: 119037016, MDH1 (119035043); malate dehydrogenase: MDH2 (119044693), 119040801, 119065578.

Compounds on the reference map, across all species:
S-Adenosyl-L-methionine; S-Adenosyl-L-homocysteine; Pyruvate; L-Alanine; L-Aspartate; Glutathione; Sulfate; L-Serine; L-Methionine; Sulfite; L-Cysteine; 2-Oxobutanoate; L-Homocysteine; 5'-Methylthioadenosine; 3-Phospho-D-glycerate; L-Homoserine; Hydrogen sulfide; Methanethiol; L-Aspartate 4-semialdehyde; L-Cystine; L-Cysteate; 3-Sulfino-L-alanine; D-Cysteine; Mercaptopyruvate; O-Acetyl-L-serine; O-Phospho-L-serine; O-Acetyl-L-homoserine; O-Phospho-L-homoserine; O-Succinyl-L-homoserine; S-Adenosylmethioninamine; 4-Methylthio-2-oxobutanoic acid; 1-Aminocyclopropane-1-carboxylate; L-Homocystine; Thiocysteine; Dehydroalanine; L-Cystathionine; (S)-2-Aminobutanoate; L-Methionine S-oxide; 4-Phospho-L-aspartate; 5-Methylthio-D-ribose; N-Formylmethionine; 3-Phosphonooxypyruvate; S-Inosyl-L-homocysteine; S-Ribosyl-L-homocysteine; S-Methyl-5-thio-D-ribose 1-phosphate; S-Methyl-5-thio-D-ribulose 1-phosphate; Nicotianamine; Aminoacyl-L-methionine; S-Glutathionyl-L-cysteine; 3-Sulfinylpyruvate; 3-Sulfopyruvate; 3-Mercaptolactate; S-Sulfo-L-cysteine; Ethylene; 3-(Methylthio)propanoate; Sulfur dioxide; 1-Deoxy-D-xylulose 5-phosphate; HSO3-; (S)-3-Sulfolactate; (2R)-3-Sulfolactate; 1,2-Dihydroxy-5-(methylthio)pent-1-en-3-one; 2,3-Diketo-5-methylthiopentyl-1-phosphate; 2-Hydroxy-3-keto-5-methylthiopentenyl-1-phosphate; N-Acyl-L-homoserine lactone; 5'-S-Methyl-5'-thioinosine; gamma-L-Glutamyl-L-2-aminobutyrate; Ophthalmate; S-Methyl-1-thio-D-xylulose 5-phosphate

Modules complete in this genome:
* Methionine degradation (M00035)
* Methionine salvage pathway (M00034)
* Cysteine biosynthesis, homocysteine + serine => cysteine (M00338)

Related pathways:
* Glycolysis / Gluconeogenesis; Alanine, aspartate and glutamate metabolism; Glycine, serine and threonine metabolism; Valine, leucine and isoleucine biosynthesis; Taurine and hypotaurine metabolism; Glutathione metabolism; Pyruvate metabolism; Propanoate metabolism; Pantothenate and CoA biosynthesis; Terpenoid backbone biosynthesis; Sulfur metabolism
